One subsystem of 2763658.3 (emmamglass/ProbioticsAndWomensHealth), a genome-scale metabolic model of Ligaoa zhengdingensis: 3 reactions and 4 genes.
The model file names no subsystems; reactions are grouped by the subsystem or pathway that their identifiers have in BiGG, VMH, KEGG or MetaCyc, so a group may be only a fragment of its pathway.
Identifiers like vei:Veis_0353 are KEGG genes, often of other species, which seem to stand in for this genome's matching genes.

- Benzamide + H2O → NH3 + Benzoate in the cytosol. Acylamide aminohydrolase (EC 3.5.1.4), encoded by vei:Veis_0353 or lagg:B0E33_10030.
- (S)-Mandelate + FMN ⇌ Benzoylformate + FMNH2 in the cytosol. (S)-2-Hydroxy-2-Phenylacetate:Acceptor 2-Oxidoreductase (EC 1.1.99.31), encoded by bhm:D558_0941.
- Vanillin + H2O + NAD ⇌ Vanillate + NADH + 2 H+ in the cytosol. vanillin:NAD oxidoreductase (EC 1.2.1.67), encoded by phr:C6569_00880.

Subsystem: Aminobenzoate degradation